Organism: Solanum tuberosum
Source: MapMan bin assignment (Mercator4 v7, UniTato)

Genes assigned to this bin (3):
- Soltu.DM.03G033430
- Soltu.DM.06G024950
- Soltu.DM.12G011790

MapMan bin: Protein biosynthesis > ribosome biogenesis > small ribosomal subunit (SSU) > SSU proteome > component *(RACK1)
Identifier: 17.1.3.1.33
Parent bin: Protein biosynthesis > ribosome biogenesis > small ribosomal subunit (SSU) > SSU proteome
